Organism: Azospirillum lipoferum 4B. Proteins placed by automatic annotation (unreviewed entries).

Sub-pathway: dUMP from dCTP (dUTP route)
Step 1 of 2: dCTP deaminase (EC 3.5.4.13). Genes: dcd (AZOLI_2261, G7Z286)
  dCTP + H2O + H(+) = dUTP + NH4(+) [RHEA:22680]
Step 2 of 2: dUTP diphosphatase (EC 3.6.1.23). Genes: dut (AZOLI_2935, G7Z3Z2)
  dUTP + H2O = dUMP + diphosphate + H(+) [RHEA:10248]

Pathway: dUMP biosynthesis (pyrimidine metabolism) in Azospirillum lipoferum 4B.
